MapMan bin: Coenzyme metabolism > iron-sulfur cluster assembly machinery > mitochondrial ISC system > transfer phase > chaperone (HSCB)
Species: Sequoiadendron giganteum
Database: MapMan bin assignment (PLAZA 5.0)
Identifier: 7.11.2.2.6
Parent bin: Coenzyme metabolism > iron-sulfur cluster assembly machinery > mitochondrial ISC system > transfer phase

Genes assigned to this bin (1):
- SEGI_25149
